# Coenzyme metabolism > chlorophyll metabolism > chlorophyll biosynthesis > Mg-protoporphyrin IX monomethylester cyclase complex > scaffolding component LCAA

Organism: Lolium perenne
Source: MapMan bin assignment (PLAZA 5.0)

Genes assigned to this bin (1):
- V3.Lp_chr4_0G21142

Identifier: 7.13.1.3.2
Parent bin: Coenzyme metabolism > chlorophyll metabolism > chlorophyll biosynthesis > Mg-protoporphyrin IX monomethylester cyclase complex
